One subsystem of EMBL GEMs Yersinia pestis CO92, a genome-scale metabolic model of Yersinia pestis CO92: 10 reactions and 13 genes.
The model file names no subsystems; reactions are grouped by the subsystem or pathway that their identifiers have in BiGG, VMH, KEGG or MetaCyc, so a group may be only a fragment of its pathway.

reaction | equation | compartment | EC | gene rule | PMID
Glycerate kinase | ATP + (R)-Glycerate → D-Glycerate 2-phosphate + ADP + H+ | cytosol | 2.7.1.31 | YP_002348850.1 | -
Phosphoglycerate dehydrogenase | 3-Phospho-D-glycerate + NAD+ → 3-Phosphohydroxypyruvate + H+ + NADH | cytosol | 1.1.1.95 | YP_002345962.1 or YP_002346314.1 | -
Phosphoserine transaminase | 3-Phosphohydroxypyruvate + L-Glutamate → 2-Oxoglutarate + O-Phospho-L-serine | cytosol | 2.6.1.52 | YP_002346412.1 | -
Phosphoserine phosphatase (L-serine) | H2O + O-Phospho-L-serine → Phosphate + L-Serine | cytosol | 3.1.3.3 | YP_002345227.1 or YP_002345516.1 or YP_002346340.1 | -
Glycine hydroxymethyltransferase, reversible | L-Serine + 5,6,7,8-Tetrahydrofolate ⇌ Glycine + H2O + 5,10-Methylenetetrahydrofolate | cytosol | 2.1.2.1 | YP_002347841.1 | -
Glycine C-acetyltransferase | Acetyl-CoA + Glycine ⇌ L-2-Amino-3-oxobutanoate + CoA | cytosol | 2.3.1.37 | YP_002345155.1 | -
L-serine deaminase | L-Serine → Ammonium + Pyruvate | cytosol | 4.3.1.19 | YP_002346768.1 or YP_002348772.1 | -
Phospho-L-serine phosphatase (periplasmic) | H2O + O-Phospho-L-serine → Phosphate + L-Serine | periplasm | 3.1.3.3 | - | -
Sarcosine oxidase | H2O + O2 + Sarcosine → Formaldehyde + Glycine + Hydrogen peroxide | cytosol | 1.5.3.1 | YP_002347412.1 | -
L-threonine dehydrogenase | NAD+ + L-Threonine → L-2-Amino-3-oxobutanoate + H+ + NADH | cytosol | 1.1.1.103 | YP_002345156.1 | -

Subsystem: Glycine and Serine Metabolism